MapMan bin: protein > synthesis > initiation;protein > synthesis > ribosome biogenesis > pre-rRNA processing and modifications > misc
Species: Chlamydomonas reinhardtii
Database: MapMan bin assignment (MapMan 3, JGI v5.5)
Parent bin: protein > synthesis > initiation;protein > synthesis > ribosome biogenesis > pre-rRNA processing and modifications

Genes assigned to this bin (1):
- CHLRE_13g585150v5 (uncharacterized protein)
